Clusters of the STRING functional association network
Organism: Brachypodium distachyon

Tyrosine catabolism: A0A0Q3EZG9, A0A0Q3HBY5, I1HXM3_BRADI, I1HYC8_BRADI, I1ITK8_BRADI
Patatin-like phospholipase domain: A0A0Q3FHI6, LOC100831173, A0A0Q3JE16, LOC104582854, LOC100836043, I1GMK8_BRADI, I1GW52_BRADI, I1H7C6_BRADI, I1I7V9_BRADI, I1IKC9_BRADI, I1IKD0_BRADI
Patatin-like phospholipase: A0A0Q3FHI6, A0A0Q3JE16, LOC104582854, LOC100836043, I1GMK8_BRADI, I1H7C6_BRADI
Histone-like transcription factor (CBF/NF-Y) and archaeal histone, and CCAAT-Binding transcription Factor: LOC100829002, A0A0Q3F847, A0A0Q3FBH4, A0A0Q3FID9, A0A0Q3FZH3, A0A0Q3HKF3, A0A0Q3HQ32, LOC100834218, LOC100832222, LOC100828852, LOC100841645, A0A2K2CGA5, A0A2K2CJH5, A0A2K2CXS1, A0A2K2CXV9, A0A2K2CXY2, LOC100825107, A0A2K2D9F7, C3SA79_BRADI, I1GKR2_BRADI, I1GPC2_BRADI, I1GQ01_BRADI, I1GSH9_BRADI, I1GW00_BRADI, I1GZ05_BRADI, I1GZ06_BRADI, I1H4M4_BRADI, I1H5P1_BRADI, I1H7E6_BRADI, I1HCQ7_BRADI, I1HE94_BRADI, I1HIM3_BRADI, I1HT46_BRADI, I1HUZ2_BRADI, I1HUZ4_BRADI, I1HXP9_BRADI, I1I155_BRADI, I1I1W3_BRADI, I1I1W5_BRADI, I1I883_BRADI, I1IEB5_BRADI, I1IEM5_BRADI, I1IGB5_BRADI, I1IGH1_BRADI, I1IR44_BRADI, I1J0W8_BRADI
Histone-like transcription factor (CBF/NF-Y) and archaeal histone, and CCAAT-Binding transcription Factor: A0A0Q3F847, A0A0Q3FBH4, A0A0Q3FZH3, A0A0Q3HKF3, A0A0Q3HQ32, LOC100832222, LOC100828852, A0A2K2CJH5, A0A2K2CXS1, A0A2K2CXV9, A0A2K2CXY2, LOC100825107, C3SA79_BRADI, I1GKR2_BRADI, I1GPC2_BRADI, I1GQ01_BRADI, I1GSH9_BRADI, I1GW00_BRADI, I1GZ05_BRADI, I1GZ06_BRADI, I1H4M4_BRADI, I1H7E6_BRADI, I1HCQ7_BRADI, I1HIM3_BRADI, I1HT46_BRADI, I1HUZ2_BRADI, I1HUZ4_BRADI, I1HXP9_BRADI, I1I155_BRADI, I1I1W3_BRADI, I1I1W5_BRADI, I1I883_BRADI, I1IEB5_BRADI, I1IEM5_BRADI, I1IGB5_BRADI, I1IGH1_BRADI, I1IR44_BRADI
CCAAT-binding factor complex, and Negative regulation of long-day photoperiodism, flowering: A0A0Q3FBH4, A0A0Q3FZH3, A0A0Q3HKF3, A0A0Q3HQ32, LOC100832222, LOC100828852, A0A2K2CXS1, A0A2K2CXV9, I1GPC2_BRADI, I1GQ01_BRADI, I1GSH9_BRADI, I1GW00_BRADI, I1GZ05_BRADI, I1GZ06_BRADI, I1H4M4_BRADI, I1H7E6_BRADI, I1HCQ7_BRADI, I1HIM3_BRADI, I1HT46_BRADI, I1HUZ2_BRADI, I1HUZ4_BRADI, I1HXP9_BRADI, I1I1W3_BRADI, I1IEB5_BRADI, I1IEM5_BRADI, I1IGB5_BRADI, I1IGH1_BRADI, I1IR44_BRADI
CCAAT-binding factor complex: A0A0Q3FZH3, A0A0Q3HKF3, LOC100832222, LOC100828852, A0A2K2CXS1, A0A2K2CXV9, I1GPC2_BRADI, I1GSH9_BRADI, I1GW00_BRADI, I1GZ05_BRADI, I1GZ06_BRADI, I1H4M4_BRADI, I1HIM3_BRADI, I1HT46_BRADI, I1HUZ2_BRADI, I1HUZ4_BRADI, I1HXP9_BRADI, I1IEB5_BRADI, I1IEM5_BRADI, I1IGB5_BRADI, I1IGH1_BRADI, I1IR44_BRADI
CCAAT-binding factor complex: A0A0Q3HKF3, LOC100832222, LOC100828852, A0A2K2CXS1, A0A2K2CXV9, I1GPC2_BRADI, I1GSH9_BRADI, I1GZ05_BRADI, I1GZ06_BRADI, I1HIM3_BRADI, I1HT46_BRADI, I1HUZ2_BRADI, I1HUZ4_BRADI, I1IEB5_BRADI, I1IGB5_BRADI, I1IGH1_BRADI, I1IR44_BRADI
CCAAT-binding factor complex: A0A0Q3HKF3, LOC100832222, A0A2K2CXS1, I1GPC2_BRADI, I1GSH9_BRADI, I1GZ05_BRADI, I1GZ06_BRADI, I1HIM3_BRADI, I1HUZ2_BRADI, I1HUZ4_BRADI, I1IGB5_BRADI, I1IR44_BRADI
CCAAT-binding factor complex: A0A2K2CXS1, I1GPC2_BRADI, I1GZ05_BRADI, I1GZ06_BRADI, I1HUZ4_BRADI, I1IGB5_BRADI
Positive regulation of unidimensional cell growth, and Zinc finger protein CONSTANS-like: LOC100825107, C3SA79_BRADI, I1I155_BRADI, I1I1W5_BRADI, I1I883_BRADI
Zinc finger, RING-CH-type, and Transcription factor CBF/NF-Y/archaeal histone domain: LOC100829002, LOC100841645, I1H5P1_BRADI, I1HE94_BRADI, I1J0W8_BRADI
Mixed, incl. Leak channel activity, and Cytoprotection by HMOX1: LOC100824910, A0A0Q3G4E4, LOC100834498, A0A0Q3GMN8, LOC100836492, A0A0Q3GTC7, LOC100827950, LOC100843807, LOC100823773, A0A0Q3J8H9, LOC100837079, LOC100833835, A0A0Q3PRN6, LOC100827396, LOC112271857, A0A2K2DI90, I1GMT4_BRADI, I1GN82_BRADI, I1GNV5_BRADI, I1GTC5_BRADI, I1GZ46_BRADI, I1H0T3_BRADI, I1H4A2_BRADI, I1H4P6_BRADI, I1H5L3_BRADI, I1H7N2_BRADI, I1H8E4_BRADI, I1HCY1_BRADI, I1HDS8_BRADI, I1HDX0_BRADI, I1HL19_BRADI, I1HNZ8_BRADI, I1HQN8_BRADI, I1HRN1_BRADI, I1HT22_BRADI, I1HTV5_BRADI, I1HWQ5_BRADI, I1I3N9_BRADI, I1IEJ4_BRADI, I1ISB8_BRADI
Mostly uncharacterized, incl. ATPase family AAA domain-containing protein 3, N-terminal, and Optic atrophy 3-like: A0A0Q3GMN8, LOC100836492, A0A0Q3GTC7, LOC100823773, A0A0Q3J8H9, LOC100837079, LOC100833835, A0A0Q3PRN6, LOC100827396, LOC112271857, A0A2K2DI90, I1GTC5_BRADI, I1GZ46_BRADI, I1H0T3_BRADI, I1H4P6_BRADI, I1H5L3_BRADI, I1H8E4_BRADI, I1HDS8_BRADI, I1HRN1_BRADI, I1HT22_BRADI, I1HWQ5_BRADI, I1IEJ4_BRADI
Mixed, incl. ATPase family AAA domain-containing protein 3, N-terminal, and Optic atrophy 3-like: A0A0Q3GMN8, A0A0Q3GTC7, LOC100823773, A0A0Q3J8H9, LOC100837079, A0A0Q3PRN6, LOC100827396, LOC112271857, A0A2K2DI90, I1GZ46_BRADI, I1H0T3_BRADI, I1H8E4_BRADI, I1HDS8_BRADI, I1HRN1_BRADI, I1HT22_BRADI, I1HWQ5_BRADI, I1IEJ4_BRADI
Mixed, incl. ATPase family AAA domain-containing protein 3, N-terminal, and Optic atrophy 3-like: A0A0Q3GMN8, A0A0Q3GTC7, LOC100823773, A0A0Q3J8H9, LOC100837079, A0A2K2DI90, I1H8E4_BRADI, I1HDS8_BRADI, I1HRN1_BRADI, I1HWQ5_BRADI
ATPase family AAA domain-containing protein 3, N-terminal, and Optic atrophy 3-like: LOC100823773, LOC100837079, I1H8E4_BRADI, I1HRN1_BRADI, I1HWQ5_BRADI
Glycolipid transfer protein domain, and Organic solute transporter Ostalpha: LOC100836492, LOC100833835, I1GTC5_BRADI, I1H4P6_BRADI, I1H5L3_BRADI
Mixed, incl. Leak channel activity, and dGMP metabolic process: LOC100824910, A0A0Q3G4E4, LOC100834498, LOC100827950, LOC100843807, I1GMT4_BRADI, I1GN82_BRADI, I1GNV5_BRADI, I1H4A2_BRADI, I1H7N2_BRADI, I1HCY1_BRADI, I1HDX0_BRADI, I1HL19_BRADI, I1HNZ8_BRADI, I1HQN8_BRADI, I1HTV5_BRADI, I1I3N9_BRADI, I1ISB8_BRADI
Mixed, incl. La-type HTH domain, and ZNF706/At2g23090 superfamily: LOC100824910, A0A0Q3G4E4, LOC100843807, I1H4A2_BRADI, I1H7N2_BRADI, I1HCY1_BRADI, I1HL19_BRADI, I1HNZ8_BRADI, I1HTV5_BRADI, I1I3N9_BRADI, I1ISB8_BRADI
Mixed, incl. IQ domain-containing protein IQM, and Nuclear import signal receptor activity: LOC100824910, I1H7N2_BRADI, I1HL19_BRADI, I1HTV5_BRADI, I1I3N9_BRADI
Leak channel activity, and dGMP metabolic process: LOC100834498, LOC100827950, I1GMT4_BRADI, I1GN82_BRADI, I1GNV5_BRADI, I1HDX0_BRADI, I1HQN8_BRADI
Mixed, incl. Fungal lipase-like domain, and Ysc84 actin-binding domain: LOC100835095, A0A0Q3GSK3, LOC100841055, A0A0Q3IIH2, LOC100842858, LOC100823400, LOC100820897, LOC100831884, A0A2K2D0U1, A0A2K2DAU4, LOC100832639, I1GRD9_BRADI, I1GS63_BRADI, I1GTF9_BRADI, I1GWJ7_BRADI, I1GY35_BRADI, I1GZV8_BRADI, I1H2A0_BRADI, I1H5H9_BRADI, I1H7W7_BRADI, I1H7W9_BRADI, I1H7X1_BRADI, I1H966_BRADI, I1HEV1_BRADI, I1HEX2_BRADI, I1HFG1_BRADI, I1HJV6_BRADI, I1HK32_BRADI, I1HK90_BRADI, I1HLP4_BRADI, I1HLP5_BRADI, I1HPY1_BRADI, I1HPY2_BRADI, I1HQY1_BRADI, I1HSK4_BRADI, I1HV22_BRADI, I1HVL3_BRADI, I1HZ27_BRADI, I1I0W0_BRADI, I1I1K3_BRADI, I1I799_BRADI, I1I7T6_BRADI, I1IEK0_BRADI, I1IEU9_BRADI, I1IJQ6_BRADI, I1IM06_BRADI, I1IMA0_BRADI, I1ITX5_BRADI, I1IYJ9_BRADI, I1J1R8_BRADI
Fungal lipase-like domain, and Regulation of catalase activity: LOC100835095, LOC100842858, LOC100823400, LOC100832639, I1GRD9_BRADI, I1GWJ7_BRADI, I1GZV8_BRADI, I1H5H9_BRADI, I1HEX2_BRADI, I1HFG1_BRADI, I1HJV6_BRADI, I1HK32_BRADI, I1HK90_BRADI, I1HLP4_BRADI, I1HLP5_BRADI, I1HPY1_BRADI, I1HPY2_BRADI, I1I0W0_BRADI, I1I1K3_BRADI, I1IEK0_BRADI, I1IEU9_BRADI, I1IJQ6_BRADI, I1IM06_BRADI, I1IYJ9_BRADI, I1J1R8_BRADI
Fungal lipase-like domain: LOC100835095, LOC100842858, LOC100832639, I1GRD9_BRADI, I1GZV8_BRADI, I1H5H9_BRADI, I1HJV6_BRADI, I1HLP4_BRADI, I1HLP5_BRADI, I1HPY1_BRADI, I1HPY2_BRADI, I1I0W0_BRADI, I1I1K3_BRADI, I1IEU9_BRADI, I1IJQ6_BRADI, I1IM06_BRADI
Triglyceride lipase activity, and Phosphatidylserine 1-acylhydrolase activity: LOC100835095, LOC100842858, LOC100832639, I1GRD9_BRADI, I1GZV8_BRADI, I1HJV6_BRADI, I1HLP5_BRADI, I1I0W0_BRADI, I1I1K3_BRADI, I1IEU9_BRADI, I1IM06_BRADI
Galactolipase activity, and Triacylglycerol lipase OBL1-like: LOC100842858, LOC100832639, I1HLP5_BRADI, I1I0W0_BRADI, I1I1K3_BRADI
Triacylglycerol lipase OBL1-like, and Galactolipase activity: LOC100835095, I1GZV8_BRADI, I1HJV6_BRADI, I1IEU9_BRADI, I1IM06_BRADI
Glutathione S-transferase Omega/GSH, and Glutathione S-transferase, C-terminal domain: A0A0Q3FA09, A0A2K2CWI0, I1HHI2_BRADI, I1I5T2_BRADI, I1IDU2_BRADI
Phospholipase A1-II, and Triacylglycerol lipase OBL1-like: I1H5H9_BRADI, I1HLP4_BRADI, I1HPY1_BRADI, I1HPY2_BRADI, I1IJQ6_BRADI
Mixed, incl. Lipase 3 N-terminal region, and Regulation of catalase activity: LOC100823400, I1GWJ7_BRADI, I1HEX2_BRADI, I1HFG1_BRADI, I1HK90_BRADI, I1IEK0_BRADI
Mixed, incl. Ysc84 actin-binding domain, and Positive regulation of cell size: A0A0Q3GSK3, LOC100841055, A0A0Q3IIH2, LOC100820897, LOC100831884, A0A2K2D0U1, A0A2K2DAU4, I1GS63_BRADI, I1GTF9_BRADI, I1GY35_BRADI, I1H2A0_BRADI, I1H7W7_BRADI, I1H7W9_BRADI, I1H7X1_BRADI, I1H966_BRADI, I1HEV1_BRADI, I1HQY1_BRADI, I1HSK4_BRADI, I1HV22_BRADI, I1HVL3_BRADI, I1HZ27_BRADI, I1I7T6_BRADI, I1IMA0_BRADI, I1ITX5_BRADI
Mixed, incl. Ysc84 actin-binding domain, and ADP-ribosylation factor GTPase-activating protein AGD11/12/13: A0A0Q3GSK3, A0A0Q3IIH2, LOC100820897, LOC100831884, A0A2K2DAU4, I1GS63_BRADI, I1GTF9_BRADI, I1GY35_BRADI, I1H2A0_BRADI, I1H966_BRADI, I1HEV1_BRADI, I1HSK4_BRADI, I1HV22_BRADI, I1HZ27_BRADI, I1I7T6_BRADI
ADP-ribosylation factor GTPase-activating protein AGD11/12/13, and Ysc84 actin-binding domain: LOC100820897, A0A2K2DAU4, I1GTF9_BRADI, I1GY35_BRADI, I1H966_BRADI
Mixed, incl. Universal stress protein A family, and Triose-phosphate Transporter family: A0A0Q3GSK3, A0A0Q3IIH2, LOC100831884, I1HEV1_BRADI, I1HSK4_BRADI, I1HV22_BRADI, I1I7T6_BRADI
Auxin transmembrane transporter activity, and Positive regulation of cell size: LOC100841055, I1H7W7_BRADI, I1HQY1_BRADI, I1HVL3_BRADI, I1IMA0_BRADI
Mixed, incl. F-box associated interaction domain, and BT1 family: A0A0Q3EI58, A0A0Q3EP09, A0A0Q3EUQ4, A0A0Q3EZU8, A0A0Q3F208, A0A0Q3FUU8, A0A0Q3G9I6, A0A0Q3GWW1, LOC100842501, LOC100828474, A0A0Q3HG85, A0A0Q3I975, A0A0Q3IE97, A0A0Q3IFW1, LOC112268555, LOC100844280, A0A0Q3J5L2, A0A0Q3JC61, A0A0Q3JGF8, LOC104582092, A0A0Q3KQP5, A0A0Q3L3Z2, A0A0Q3L8Z1, A0A0Q3LFL5, A0A0Q3NE42, A0A0Q3P9V8, A0A0Q3QAS6, A0A0Q3RE02, A0A0Q3RSV5, A0A0Q3RVV6, A0A0Q3SAU2, LOC100828662, A0A2K2CJV6, LOC100830453, A0A2K2CS86, A0A2K2CTM0, A0A2K2CVD1, A0A2K2D8R4, LOC112269948, A0A2K2DST3, C3SAF0_BRADI, I1GM93_BRADI, I1GRN7_BRADI, I1GUX4_BRADI, I1GVL6_BRADI, I1H089_BRADI, I1H3A1_BRADI, I1HB75_BRADI, I1HDT7_BRADI, I1HG90_BRADI, I1HH29_BRADI, I1HJW1_BRADI, I1HMV2_BRADI, I1I865_BRADI, I1IC76_BRADI, I1ICH3_BRADI, I1IJG3_BRADI, I1IJM8_BRADI, I1IUF3_BRADI
Mixed, incl. F-box associated interaction domain, and BT1 family: A0A0Q3FUU8, A0A0Q3G9I6, A0A0Q3GWW1, LOC100842501, LOC100828474, A0A0Q3HG85, A0A0Q3I975, A0A0Q3IE97, A0A0Q3IFW1, LOC112268555, LOC100844280, A0A0Q3J5L2, A0A0Q3JC61, A0A0Q3JGF8, LOC104582092, A0A0Q3KQP5, A0A0Q3L3Z2, A0A0Q3L8Z1, A0A0Q3LFL5, A0A0Q3NE42, A0A0Q3P9V8, A0A0Q3QAS6, A0A0Q3RE02, A0A0Q3RSV5, A0A0Q3RVV6, A0A0Q3SAU2, LOC100828662, A0A2K2CJV6, LOC100830453, A0A2K2CS86, A0A2K2CTM0, A0A2K2CVD1, A0A2K2D8R4, LOC112269948, A0A2K2DST3, C3SAF0_BRADI, I1GM93_BRADI, I1GRN7_BRADI, I1GUX4_BRADI, I1GVL6_BRADI, I1H089_BRADI, I1H3A1_BRADI, I1HB75_BRADI, I1HDT7_BRADI, I1HG90_BRADI, I1HH29_BRADI, I1HJW1_BRADI, I1HMV2_BRADI, I1I865_BRADI, I1IC76_BRADI, I1ICH3_BRADI, I1IJG3_BRADI, I1IJM8_BRADI, I1IUF3_BRADI
Mixed, incl. F-box associated interaction domain, and BT1 family: LOC100828474, A0A0Q3I975, A0A0Q3IE97, A0A0Q3IFW1, LOC112268555, LOC100844280, A0A0Q3J5L2, A0A0Q3JC61, A0A0Q3JGF8, LOC104582092, A0A0Q3KQP5, A0A0Q3L3Z2, A0A0Q3L8Z1, A0A0Q3LFL5, A0A0Q3NE42, A0A0Q3P9V8, A0A0Q3QAS6, A0A0Q3RE02, A0A0Q3RSV5, A0A0Q3RVV6, A0A0Q3SAU2, LOC100828662, A0A2K2CJV6, LOC100830453, A0A2K2CS86, A0A2K2CTM0, A0A2K2CVD1, A0A2K2D8R4, LOC112269948, A0A2K2DST3, C3SAF0_BRADI, I1GM93_BRADI, I1GRN7_BRADI, I1GUX4_BRADI, I1GVL6_BRADI, I1H089_BRADI, I1H3A1_BRADI, I1HB75_BRADI, I1HDT7_BRADI, I1HG90_BRADI, I1HH29_BRADI, I1HJW1_BRADI, I1HMV2_BRADI, I1I865_BRADI, I1IC76_BRADI, I1ICH3_BRADI, I1IJG3_BRADI, I1IJM8_BRADI, I1IUF3_BRADI
Mixed, incl. BT1 family, and F-box associated domain: LOC100828474, LOC100844280, A0A0Q3JC61, A0A0Q3JGF8, LOC104582092, A0A0Q3KQP5, A0A0Q3L3Z2, A0A0Q3L8Z1, A0A0Q3LFL5, A0A0Q3NE42, A0A0Q3P9V8, A0A0Q3QAS6, A0A0Q3RE02, A0A0Q3RSV5, A0A0Q3RVV6, A0A0Q3SAU2, LOC100828662, A0A2K2CJV6, LOC100830453, A0A2K2CS86, A0A2K2CTM0, A0A2K2CVD1, A0A2K2D8R4, LOC112269948, A0A2K2DST3, C3SAF0_BRADI, I1GM93_BRADI, I1GRN7_BRADI, I1GUX4_BRADI, I1GVL6_BRADI, I1H089_BRADI, I1H3A1_BRADI, I1HB75_BRADI, I1HDT7_BRADI, I1HG90_BRADI, I1HH29_BRADI, I1HJW1_BRADI, I1HMV2_BRADI, I1I865_BRADI, I1IC76_BRADI, I1ICH3_BRADI, I1IJG3_BRADI, I1IJM8_BRADI, I1IUF3_BRADI
